Organism: Lotus japonicus
Source: MapMan bin assignment (MapMan store resource 543)

Pollen tube guidance (4):
lotjagi2g1v0353500, lotjagi2g1v0057100_lc, lotjagi1g1v0568300, lotjagi4g1v0138400

Gamete membrane fusogen (1):
lotjagi2g1v0431900

Gamete fusion factor (2):
lotjagi1g1v0504000, lotjagi1g1v0504300

Gamete adhesion factor (1):
lotjagi6g1v0251800

Gamete interaction factor (2):
lotjagi5g1v0289600, lotjagi6g1v0161600

Karyogamy factor (2):
lotjagi5g1v0016900, lotjagi2g1v0409800

MapMan bin: Plant reproduction > fertilization
Identifier: 28.3
Parent bin: Plant reproduction
Child terms with annotated genes: Plant reproduction > fertilization > pollen tube guidance (4); Plant reproduction > fertilization > gamete membrane fusogen (HAP2) (1); Plant reproduction > fertilization > gamete fusion factor (DMP8-9) (2); Plant reproduction > fertilization > gamete adhesion factor (GEX2) (1); Plant reproduction > fertilization > gamete interaction factor (EC1) (2); Plant reproduction > fertilization > karyogamy factor (GEX1) (2)
